Multi-process regulation > Rop-GTPase regulatory system > GTPase interactive protein kinase (RBK/RRK)
Oryza brachyantha, MapMan bin assignment (PLAZA 5.0)

Identifier: 27.4.7
Parent bin: Multi-process regulation > Rop-GTPase regulatory system

Genes assigned to this bin (4):
LOC102702293, LOC102705550, LOC102715296, OB06G33320
